Mycolic acid biosynthesis - Bradyrhizobium ontarionense
KEGG pathway boy00074
Organism: Bradyrhizobium ontarionense (Prokaryotes > Bacteria > Alphaproteobacteria > Bradyrhizobium)
The steps and any description are KEGG's general ones. This genome's genes are matched to them by orthology.
Only part of this genome's gene assignments is listed here.
Class: Metabolism > Lipid metabolism

[Reactions]
Apo-[acyl-carrier protein] => Acyl-carrier protein. CoA + Apo-[acyl-carrier protein] <=> Adenosine 3',5'-bisphosphate + Acyl-carrier protein (R01625, EC 2.7.8.7). Catalysed by holo-[acyl-carrier protein] synthase: acpS (LQG66_07745).
